GDP-alpha-D-mannose biosynthesis in Wallemia mellicola CBS 633.66

Class: Nucleotide-sugar biosynthesis. Proteins placed by automatic annotation (unreviewed entries).

Sub-pathway: alpha-D-mannose 1-phosphate from D-fructose 6-phosphate
Step 1 of 2: mannose-6-phosphate isomerase (EC 5.3.1.8). Genes: WALSEDRAFT_68409 (I4YER6)
  D-mannose 6-phosphate = D-fructose 6-phosphate [RHEA:12356]
Step 2 of 2: phosphomannomutase (EC 5.4.2.8). Genes: WALSEDRAFT_51547 (I4YBA1)
  alpha-D-mannose 1-phosphate = D-mannose 6-phosphate [RHEA:11140]

Sub-pathway: GDP-alpha-D-mannose from alpha-D-mannose 1-phosphate (GTP route)
Step 1 of 1: mannose-1-phosphate guanylyltransferase (EC 2.7.7.13). Genes: WALSEDRAFT_58889 (I4Y5B7)
  alpha-D-mannose 1-phosphate + GTP + H(+) = GDP-alpha-D-mannose + diphosphate [RHEA:15229]
